Organism: Salinispira pacifica. Proteins placed by automatic annotation (unreviewed entries).

Member: thymidylate synthase (FAD) (EC 2.1.1.148). Genes: thyX (L21SP2_3476, V5WLJ3)
  dUMP + (6R)-5,10-methylene-5,6,7,8-tetrahydrofolate + NADPH + H(+) = dTMP + (6S)-5,6,7,8-tetrahydrofolate + NADP(+) [RHEA:29043]

Pathway: dTTP biosynthesis (pyrimidine metabolism) in Salinispira pacifica.
